MapMan bin: Cell cycle organisation > DNA replication > maturation
Species: Hordeum vulgare
Database: MapMan bin assignment (PLAZA 5.0)
Identifier: 13.2.4
Parent bin: Cell cycle organisation > DNA replication
Child terms with annotated genes: Cell cycle organisation > DNA replication > maturation > ribonuclease H2 complex (3); Cell cycle organisation > DNA replication > maturation > flap structure-specific endonuclease (FEN1) (2); Cell cycle organisation > DNA replication > maturation > DNA ligase (LIG1) (1); Cell cycle organisation > DNA replication > maturation > auxiliary factor (JHS1/DNA2) (1)

Cell cycle organisation > DNA replication > maturation > ribonuclease H2 complex (3):
- Horvu_MOREX_6H01G188500
- Horvu_MOREX_2H01G495900
- Horvu_MOREX_5H01G230700

Cell cycle organisation > DNA replication > maturation > flap structure-specific endonuclease (FEN1) (2):
Horvu_MOREX_5H01G699300 Horvu_MOREX_1H01G515500

Cell cycle organisation > DNA replication > maturation > DNA ligase (LIG1) (1):
- Horvu_MOREX_1H01G279000

Cell cycle organisation > DNA replication > maturation > auxiliary factor (JHS1/DNA2) (1):
- Horvu_MOREX_2H01G649200
